Organism: Quercus lobata
Source: MapMan bin assignment (PLAZA 5.0)

Genes assigned to this bin (10):
- QL05p069289
- QL06p027589
- QL04p088219
- LOC115952974 (cysteine proteinase inhibitor 12-like)
- QL04p088239
- LOC115980922 (cysteine proteinase inhibitor-like)
- QL05p069213
- CYSB (cystatin B)
- LOC115991022 (cysteine proteinase inhibitor 1-like)
- QL05p069211

MapMan bin: Protein homeostasis > proteolysis > protease inhibitor activities > Cystatin protease inhibitor
Identifier: 19.4.6.5
Parent bin: Protein homeostasis > proteolysis > protease inhibitor activities
